# Monobactam biosynthesis - Citrobacter sedlakii
KEGG pathway csed00261
Organism: Citrobacter sedlakii (Prokaryotes > Bacteria > Enterobacteria > Citrobacter)
Projected from a reference pathway through KEGG orthologs, so not all of it need apply to this organism.
Class: Metabolism > Biosynthesis of other secondary metabolites

Monobactams are beta-lactam antibiotics containing a monocyclic beta-lactam nucleus, which is structurally different from penicillin and cephalosporin core structures with another fused ring. This diagram shows biosynthesis of nocardicin A, a naturally occurring monobactam, via the pentapeptide formed by condensation of L-4-hydroxyphenylglycine (L-pHPG), L-arginine and L-serine. Other naturally occurring monobactams are also shown but the biosynthetic pathway is not yet fully characterized. Sulfazecin and other 3-aminomonobactamic acid derivatives are derived from serine or threonine, and tabtoxinine-beta-lactam is a phytotoxin. Aztreonam, a synthetic monobactam originally isolated as SQ 26,180 from Chromobacterium violaceum, is the first clinically used monobactam.

Reactions
  L-Aspartate => 4-Phospho-L-aspartate. ATP + L-Aspartate <=> ADP + 4-Phospho-L-aspartate (R00480, EC 2.7.2.4). Catalysed by aspartate kinase: lysC (JY391_20935); bifunctional aspartokinase / homoserine dehydrogenase 1: thrA (JY391_18310); bifunctional aspartokinase / homoserine dehydrogenase 2: metL (JY391_21370).
  Sulfate => Adenylyl sulfate. ATP + Sulfate <=> Diphosphate + Adenylyl sulfate (R00529, EC 2.7.7.4). Catalysed by sulfate adenylyltransferase subunit 1: cysN (JY391_04660); sulfate adenylyltransferase subunit 2: cysD (JY391_04655).
  Pyruvate + L-Aspartate 4-semialdehyde => (2S,4S)-4-Hydroxy-2,3,4,5-tetrahydrodipicolinate. L-Aspartate 4-semialdehyde + Pyruvate <=> (2S,4S)-4-Hydroxy-2,3,4,5-tetrahydrodipicolinate + H2O (R10147, EC 4.3.3.7). Catalysed by 4-hydroxy-tetrahydrodipicolinate synthase: dapA (JY391_06645).
  (2S,4S)-4-Hydroxy-2,3,4,5-tetrahydrodipicolinate => 2,3,4,5-Tetrahydrodipicolinate. 2,3,4,5-Tetrahydrodipicolinate + NAD+ + H2O <=> (2S,4S)-4-Hydroxy-2,3,4,5-tetrahydrodipicolinate + NADH + H+ (R04198, EC 1.17.1.8). Catalysed by 4-hydroxy-tetrahydrodipicolinate reductase: dapB (JY391_18175).
  (2S,4S)-4-Hydroxy-2,3,4,5-tetrahydrodipicolinate => 2,3,4,5-Tetrahydrodipicolinate. 2,3,4,5-Tetrahydrodipicolinate + NADP+ + H2O <=> (2S,4S)-4-Hydroxy-2,3,4,5-tetrahydrodipicolinate + NADPH + H+ (R04199, EC 1.17.1.8). Catalysed by 4-hydroxy-tetrahydrodipicolinate reductase: dapB.

Other genes on the map
  asd (JY391_01710): aspartate-semialdehyde dehydrogenase [K00133; EC 1.2.1.11]

Compounds on the reference map, across all species
S-Adenosyl-L-methionine; Pyruvate; L-Aspartate; Sulfate; L-Arginine; L-Serine; L-Tyrosine; L-Threonine; Adenylyl sulfate; L-Aspartate 4-semialdehyde; Isonocardicin A; 3-(4-Hydroxyphenyl)pyruvate; Nocardicin E; Nocardicin A; 4-Phospho-L-aspartate; (S)-4-Hydroxymandelate; 4-Hydroxyphenylglyoxylate; 2,3,4,5-Tetrahydrodipicolinate; N-Acetyl-L-2-amino-6-oxopimelate; L-4-Hydroxyphenylglycine; SQ 26180; Nocardicin C; Isonocardicin C; Nocardicin G; (2S,4S)-4-Hydroxy-2,3,4,5-tetrahydrodipicolinate; C20911; C20912; C20913; C20914; C20915; C20916; Tabtoxin; Tabtoxinine-beta-lactam; Isotabtoxin; Tabtoxinine-delta-lactam; N1-Acetyl-tabtoxinine-beta-lactam; Sulfazecin; MM 42842; 3alpha-Hydroxy-3-aminoacylmonobactamic acid

Related pathways
  Alanine, aspartate and glutamate metabolism; Glycine, serine and threonine metabolism; Lysine biosynthesis; Phenylalanine, tyrosine and tryptophan biosynthesis
